Osmoregulated periplasmic glucan (OPG) biosynthesis in Anaeromyxobacter diazotrophicus

Class: Glycan metabolism. Proteins placed by automatic annotation (unreviewed entries).

Other members. Genes: opgG (AMYX_12890, A0A7I9VK32)
